DNA replication in Paenibacillus zeisoli

Class: Genetic information processing. Proteins placed by automatic annotation (unreviewed entries).

Member: ribonucleoside-diphosphate reductase (EC 1.17.4.1). Genes: EJP77_09670 (A0A3S1BST0), EJP77_09665 (A0A3S1JNS0)
  a 2'-deoxyribonucleoside 5'-diphosphate + [thioredoxin]-disulfide + H2O = a ribonucleoside 5'-diphosphate + [thioredoxin]-dithiol [RHEA:23252]
